# Other glycan degradation - Carassius auratus (goldfish)
KEGG pathway caua00511
Organism: Carassius auratus (goldfish) (Eukaryotes > Animals > Fishes > Cypriniformes)
Genes are placed on KEGG's reference pathway by orthology. The organism may not use every step.
Class: Metabolism > Glycan biosynthesis and metabolism

[Genes]
- 113090783: sialidase-1-like [K01186; EC 3.2.1.18]
- 113090792: sialidase-1-like [K01186; EC 3.2.1.18]
- 113090830: sialidase-1-like [K01186; EC 3.2.1.18]
- 113119511: sialidase-1-like [K01186; EC 3.2.1.18]
- 113119512: sialidase-1-like isoform X1 [K01186; EC 3.2.1.18]
- man2c1 (113043392): alpha-mannosidase 2C1 [K01191; EC 3.2.1.24]
- manba (113057098): beta-mannosidase [K01192; EC 3.2.1.25]
- gba1 (113116327): glucosylceramidase [K01201; EC 3.2.1.45]
- fuca2 (113060851): plasma alpha-L-fucosidase [K01206; EC 3.2.1.51]
- 113091840: tissue alpha-L-fucosidase-like [K01206; EC 3.2.1.51]
- 113119478: tissue alpha-L-fucosidase-like [K01206; EC 3.2.1.51]
- 113119479: tissue alpha-L-fucosidase-like [K01206; EC 3.2.1.51]
- engase (113098966): cytosolic endo-beta-N-acetylglucosaminidase [K01227; EC 3.2.1.96]
- zgc:153169 (113056998): N(4)-(Beta-N-acetylglucosaminyl)-L-asparaginase- like isoform X1 [K01444; EC 3.5.1.26]
- aga (113114143): N(4)-(beta-N-acetylglucosaminyl)-L-asparaginase [K01444; EC 3.5.1.26]
- glb1 (113062583): beta-galactosidase [K12309; EC 3.2.1.23]
- man2b1 (113055377): lysosomal alpha-mannosidase [K12311; EC 3.2.1.24]
- man2b2 (113105586): epididymis-specific alpha-mannosidase [K12312; EC 3.2.1.24]
- 113038632: sialidase-3-like [K12357; EC 3.2.1.18]
- 113038634: sialidase-3-like [K12357; EC 3.2.1.18]
- neu4 (113058974): sialidase-4 isoform X1 [K12357; EC 3.2.1.18]
- 113064256: sialidase-4-like [K12357; EC 3.2.1.18]
- 113064257: sialidase-3-like [K12357; EC 3.2.1.18]
- 113064259: sialidase-3-like [K12357; EC 3.2.1.18]
- 113064260: sialidase-3-like [K12357; EC 3.2.1.18]
- 113043549: beta-hexosaminidase subunit alpha-like isoform X1 [K12373; EC 3.2.1.52]
- 113049526: beta-hexosaminidase subunit beta-like isoform X1 [K12373; EC 3.2.1.52]
- 113067062: beta-hexosaminidase subunit alpha-like [K12373; EC 3.2.1.52]
- 113075961: beta-hexosaminidase subunit beta-like [K12373; EC 3.2.1.52]
- 113093900: beta-hexosaminidase subunit beta-like isoform X1 [K12373; EC 3.2.1.52]
- 113046654: hexosaminidase D-like [K14459; EC 3.2.1.52]
- 113052089: hexosaminidase D-like [K14459; EC 3.2.1.52]
- hexd (113111530): hexosaminidase D [K14459; EC 3.2.1.52]
- 113052105: non-lysosomal glucosylceramidase-like [K17108; EC 3.2.1.45]
- gba2 (113105814): non-lysosomal glucosylceramidase-like [K17108; EC 3.2.1.45]
